Isopentenyl diphosphate biosynthesis via mevalonate pathway in Akanthomyces lecanii

Class: Isoprenoid biosynthesis. Proteins placed by automatic annotation (unreviewed entries).

Sub-pathway: isopentenyl diphosphate from (R)-mevalonate
Step 1 of 3: mevalonate kinase (EC 2.7.1.36). Genes: LLEC1_07774 (A0A179I7C0)
  (R)-mevalonate + ATP = (R)-5-phosphomevalonate + ADP + H(+) [RHEA:17065]
Step 3 of 3: diphosphomevalonate decarboxylase (EC 4.1.1.33). Genes: LLEC1_06445 (A0A179I1B0)
  (R)-5-diphosphomevalonate + ATP = isopentenyl diphosphate + ADP + CO2 + phosphate [RHEA:23732]
